L-leucine biosynthesis in Corynebacterium stationis

Class: Amino-acid biosynthesis. Proteins placed by automatic annotation (unreviewed entries).

Sub-pathway: L-leucine from 3-methyl-2-oxobutanoate
Step 1 of 4: 2-isopropylmalate synthase (EC 2.3.3.13). Genes: leuA (AYJ05_04395, A0A177ICX3)
  3-methyl-2-oxobutanoate + acetyl-CoA + H2O = (2S)-2-isopropylmalate + CoA + H(+) [RHEA:21524]
Step 2 of 4: 3-isopropylmalate dehydratase (EC 4.2.1.33). Genes: leuD (AYJ05_10220, A0A177IAC8), leuC (AYJ05_10215, A0A177IAW3)
  (2R,3S)-3-isopropylmalate = (2S)-2-isopropylmalate [RHEA:32287]
Step 3 of 4: 3-isopropylmalate dehydrogenase (EC 1.1.1.85). Genes: leuB (AYJ05_12355, A0A177IT25)
  (2R,3S)-3-isopropylmalate + NAD(+) = 4-methyl-2-oxopentanoate + CO2 + NADH [RHEA:32271]
Step 4 of 4: branched-chain-amino-acid transaminase (EC 2.6.1.42). Genes: AYJ05_10725 (A0A177IRF2)
  L-leucine + 2-oxoglutarate = 4-methyl-2-oxopentanoate + L-glutamate [RHEA:18321]
  L-valine + 2-oxoglutarate = 3-methyl-2-oxobutanoate + L-glutamate [RHEA:24813]
  L-isoleucine + 2-oxoglutarate = (S)-3-methyl-2-oxopentanoate + L-glutamate [RHEA:24801]
